nucleotide metabolism > degradation > pyrimidine > uridine nucleosidase;nucleotide metabolism > degradation
Chlamydomonas reinhardtii, MapMan bin assignment (MapMan 3, JGI v5.5)

Parent bin: nucleotide metabolism > degradation > pyrimidine > uridine nucleosidase;nucleotide metabolism

Genes assigned to this bin (1):
- CHLRE_06g271050v5 (uncharacterized protein)
